Pathway: Tryptophan metabolism - Congregibacter brevis
KEGG pathway cbrv00380
Organism: Congregibacter brevis (Prokaryotes > Bacteria > other Gammaproteobacteria > Congregibacter)
Derived from the reference map by orthology, which does not show that the pathway is active here.
Only part of this genome's gene assignments is listed here.
Class: Metabolism > Amino acid metabolism

Reactions
3-Hydroxy-L-kynurenine => 3-Hydroxyanthranilate. 3-Hydroxy-L-kynurenine + H2O <=> 3-Hydroxyanthranilate + L-Alanine (R02668, EC 3.7.1.3). Catalysed by kynureninase: kynU (R0137_09655).
3-Hydroxyanthranilate => Cinnavalininate. 2 3-Hydroxyanthranilate + 4 Oxygen <=> Cinnavalininate + 2 Superoxide + 2 Hydrogen peroxide + 2 H+ (R02670, EC 1.11.1.21). Catalysed by catalase-peroxidase: katG (R0137_00675).
(Indol-3-yl)acetamide => Indole-3-acetate. (Indol-3-yl)acetamide + H2O <=> Indole-3-acetate + Ammonia (R03096, EC 3.5.1.4). Catalysed by amidase: R0137_08015.
3-Indoleacetonitrile => Indole-3-acetate. 3-Indoleacetonitrile + 2 H2O <=> Indole-3-acetate + Ammonia (R03093, EC 3.5.5.1). Catalysed by nitrilase: R0137_09910.
L-Formylkynurenine => Formylanthranilate. L-Formylkynurenine + H2O <=> Formylanthranilate + L-Alanine (R03936, EC 3.7.1.3). Catalysed by kynureninase: kynU.
L-Kynurenine => Anthranilate. L-Kynurenine + H2O <=> Anthranilate + L-Alanine (R00987, EC 3.7.1.3). Catalysed by kynureninase: kynU.
3-Hydroxykynurenamine => 4,8-Dihydroxyquinoline. 3-Hydroxykynurenamine + Oxygen <=> 4,8-Dihydroxyquinoline + Ammonia + Hydrogen peroxide (R04907, EC 1.4.3.4). Catalysed by monoamine oxidase: R0137_11975.
2-Oxoadipate => Glutaryl-CoA. 2-Oxoadipate + CoA + NAD+ <=> Glutaryl-CoA + CO2 + NADH + H+ (R01933, EC 1.2.1.-). Catalysed by dihydrolipoyl dehydrogenase: lpdA (R0137_04055), lpdA (R0137_12295); 2-oxoglutarate dehydrogenase E2 component (dihydrolipoamide succinyltransferase): odhB (R0137_12300).
Crotonoyl-CoA => (S)-3-Hydroxybutanoyl-CoA. (S)-3-Hydroxybutanoyl-CoA <=> Crotonoyl-CoA + H2O (R03026, EC 4.2.1.17). Catalysed by 3-hydroxyacyl-CoA dehydrogenase / enoyl-CoA hydratase / 3-hydroxybutyryl-CoA epimerase / enoyl-CoA isomerase: fadB (R0137_04945).
(S)-3-Hydroxybutanoyl-CoA => Acetoacetyl-CoA. (S)-3-Hydroxybutanoyl-CoA + NAD+ <=> Acetoacetyl-CoA + NADH + H+ (R01975, EC 1.1.1.35). Catalysed by 3-hydroxyacyl-CoA dehydrogenase / enoyl-CoA hydratase / 3-hydroxybutyryl-CoA epimerase / enoyl-CoA isomerase: fadB.
Acetoacetyl-CoA => Acetyl-CoA. 2 Acetyl-CoA <=> CoA + Acetoacetyl-CoA (R00238, EC 2.3.1.9). Catalysed by acetyl-CoA C-acetyltransferase: R0137_03105, R0137_09955.
5-Hydroxykynurenamine => 4,6-Dihydroxyquinoline. 5-Hydroxykynurenamine + H2O + Oxygen <=> 4,6-Dihydroxyquinoline + Ammonia + Hydrogen peroxide + H2O (R04908, EC 1.4.3.4). Catalysed by monoamine oxidase: R0137_11975.
Serotonin => 5-Hydroxyindoleacetaldehyde. Serotonin + H2O + Oxygen <=> 5-Hydroxyindoleacetaldehyde + Ammonia + Hydrogen peroxide (R02908, EC 1.4.3.4). Catalysed by monoamine oxidase: R0137_11975.
Tryptamine => Indole-3-acetaldehyde. Tryptamine + H2O + Oxygen <=> Indole-3-acetaldehyde + Ammonia + Hydrogen peroxide (R02173, EC 1.4.3.4). Catalysed by monoamine oxidase: R0137_11975.
